Pathway: Ascorbate and aldarate metabolism - Entomomonas sp. E2T0
KEGG pathway ento00053
Organism: Entomomonas sp. E2T0 (Prokaryotes > Bacteria > other Gammaproteobacteria > Entomomonas)
Projected from a reference pathway through KEGG orthologs, so not all of it need apply to this organism.
Only part of this genome's gene assignments is listed here.
Class: Metabolism > Carbohydrate metabolism

Reactions:
  D-Glucarate <=> 5-Dehydro-4-deoxy-D-glucarate. D-Glucarate <=> 5-Dehydro-4-deoxy-D-glucarate + H2O (R02752, EC 4.2.1.40). Catalysed by glucarate dehydratase: gudD (MTZ49_08770).
  5-Dehydro-4-deoxy-D-glucarate <=> 2-Hydroxy-3-oxopropanoate + Pyruvate. 5-Dehydro-4-deoxy-D-glucarate <=> Pyruvate + 2-Hydroxy-3-oxopropanoate (R02754, EC 4.1.2.20). Catalysed by 2-dehydro-3-deoxyglucarate aldolase: garL (MTZ49_08775).
  2-Hydroxy-3-oxopropanoate + Pyruvate <=> 2-Dehydro-3-deoxy-D-glucarate (R03277, EC 4.1.2.20). Catalysed by 2-dehydro-3-deoxyglucarate aldolase: garL.
  D-Glucarate <=> 2-Dehydro-3-deoxy-D-glucarate. D-Glucarate <=> 2-Dehydro-3-deoxy-D-glucarate + H2O (R08056, EC 4.2.1.40). Catalysed by glucarate dehydratase: gudD.
  D-Galactarate <=> 5-Dehydro-4-deoxy-D-glucarate. D-Galactarate <=> 5-Dehydro-4-deoxy-D-glucarate + H2O (R05608, EC 4.2.1.42). Catalysed by galactarate dehydratase: garD (MTZ49_08755).
